Pathway: Ribosome - Saccharothrix hoggarensis
KEGG pathway shog03010
Organism: Saccharothrix hoggarensis (Prokaryotes > Bacteria > Actinomycetota > Saccharothrix)
Genes are placed on KEGG's reference pathway by orthology. The organism may not use every step.
Only part of this genome's gene assignments is listed here.
Class: Genetic Information Processing > Translation

[Genes]
rplK (ACRAKH_32265): large subunit ribosomal protein L11 [K02867]
rplN (ACRAKH_32060): large subunit ribosomal protein L14 [K02874]
rplP (ACRAKH_32075): large subunit ribosomal protein L16 [K02878]
rplR (ACRAKH_32030): large subunit ribosomal protein L18 [K02881]
rplW (ACRAKH_32100): large subunit ribosomal protein L23 [K02892]
rplX (ACRAKH_32055): large subunit ribosomal protein L24 [K02895]
rpmB (ACRAKH_28185): large subunit ribosomal protein L28 [K02902]
rplC (ACRAKH_32110): large subunit ribosomal protein L3 [K02906]
rpmE (ACRAKH_29325): large subunit ribosomal protein L31 [K02909]
rpmG (ACRAKH_19885): large subunit ribosomal protein L33 [K02913]
rpmG (ACRAKH_32305): large subunit ribosomal protein L33 [K02913]
rpmJ (ACRAKH_31975): large subunit ribosomal protein L36 [K02919]
rpsA (ACRAKH_25805): small subunit ribosomal protein S1 [K02945]
rpsL (ACRAKH_32135): small subunit ribosomal protein S12 [K02950]
rpsS (ACRAKH_32090): small subunit ribosomal protein S19 [K02965]
rpsB (ACRAKH_27835): small subunit ribosomal protein S2 [K02967]
rpsG (ACRAKH_32130): small subunit ribosomal protein S7 [K02992]
rpsH (ACRAKH_32040): small subunit ribosomal protein S8 [K02994]
